Acetyl-CoA biosynthesis in Micromonospora deserti

Class: Metabolic intermediate biosynthesis. Proteins placed by automatic annotation (unreviewed entries).

Sub-pathway: acetyl-CoA from acetate
Step 1 of 2: acetate kinase (EC 2.7.2.1). Genes: ackA (C1I99_18210, A0A2W2CCL6)
  acetate + ATP = acetyl phosphate + ADP [RHEA:11352]
Step 2 of 2: phosphate acetyltransferase (EC 2.3.1.8). Genes: C1I99_18215 (A0A2W2C7Z0)
  acetyl-CoA + phosphate = acetyl phosphate + CoA [RHEA:19521]
